Organism: Mucor ambiguus. Proteins placed by automatic annotation (unreviewed entries).

Sub-pathway: sn-glycerol 3-phosphate from glycerol
Step 1 of 1: glycerol kinase (EC 2.7.1.30). Genes: MAM1_0016d01533 (A0A0C9MJP4)
  glycerol + ATP = sn-glycerol 3-phosphate + ADP + H(+) [RHEA:21644]

Not placed at a step:
Other members. Genes: MAM1_0231c08427 (A0A0C9MZ79), MAM1_0371c10126 (A0A0C9N3F9), MAM1_0363c10044 (A0A0C9N784)

Pathway: glycerol degradation via glycerol kinase pathway (polyol metabolism) in Mucor ambiguus.
